Propanoate metabolism - Svornostia abyssi
KEGG pathway pbaj00640
Organism: Svornostia abyssi (Prokaryotes > Bacteria > Actinomycetota > Svornostia)
Derived from the reference map by orthology, which does not show that the pathway is active here.
Class: Metabolism > Carbohydrate metabolism

Reactions:
Propenoyl-CoA <=> 3-Hydroxypropionyl-CoA. 3-Hydroxypropionyl-CoA <=> Propenoyl-CoA + H2O (R03045, EC 4.2.1.17). Catalysed by enoyl-CoA hydratase: LRS13_24330; 3-hydroxyacyl-CoA dehydrogenase / enoyl-CoA hydratase / 3-hydroxybutyryl-CoA epimerase: LRS13_00380, LRS13_03310.
3-Oxopropanoate => Acetyl-CoA. 3-Oxopropanoate + CoA + NAD+ <=> Acetyl-CoA + CO2 + NADH + H+ (R00705, EC 1.2.1.18, 1.2.1.27). Catalysed by malonate-semialdehyde dehydrogenase (acetylating) / methylmalonate-semialdehyde dehydrogenase: LRS13_00235.
3-Oxopropanoate => Acetyl-CoA. 3-Oxopropanoate + CoA + NADP+ <=> Acetyl-CoA + CO2 + NADPH + H+ (R00706, EC 1.2.1.18). Catalysed by malonate-semialdehyde dehydrogenase (acetylating) / methylmalonate-semialdehyde dehydrogenase: LRS13_00235.
Propanoyl-CoA => (S)-Methylmalonyl-CoA. ATP + Propanoyl-CoA + HCO3- <=> ADP + Orthophosphate + (S)-Methylmalonyl-CoA (R01859, EC 6.4.1.3). Catalysed by propionyl-CoA carboxylase alpha subunit: LRS13_01585; acetyl-CoA/propionyl-CoA/long-chain acyl-CoA carboxylase, biotin carboxylase, biotin carboxyl carrier protein: LRS13_01230.
(S)-Methylmalonyl-CoA <=> (R)-Methylmalonyl-CoA. (R)-Methylmalonyl-CoA <=> (S)-Methylmalonyl-CoA (R02765, EC 5.1.99.1). Catalysed by methylmalonyl-CoA/ethylmalonyl-CoA epimerase: mce (LRS13_02795).
(R)-Methylmalonyl-CoA <=> Succinyl-CoA (R00833, EC 5.4.99.2). Catalysed by methylmalonyl-CoA mutase, N-terminal domain: LRS13_00110, LRS13_01110.
(Z)-But-2-ene-1,2,3-tricarboxylate <=> (2S,3R)-3-Hydroxybutane-1,2,3-tricarboxylate. (2S,3R)-3-Hydroxybutane-1,2,3-tricarboxylate <=> (Z)-But-2-ene-1,2,3-tricarboxylate + H2O (R04425, EC 4.2.1.99). Catalysed by aconitate hydratase A / 2-methylisocitrate dehydratase: LRS13_06860.
Propanoyl-CoA <=> Propionyladenylate. Propionyladenylate + CoA <=> AMP + Propanoyl-CoA (R00926, EC 6.2.1.1). Catalysed by acetyl-CoA synthetase: LRS13_07970, LRS13_14015, LRS13_18675.
Propionyladenylate <=> Propanoate. ATP + Propanoate <=> Diphosphate + Propionyladenylate (R01354, EC 6.2.1.1). Catalysed by acetyl-CoA synthetase: LRS13_07970, LRS13_14015, LRS13_18675.
Enzyme N6-(dihydrolipoyl)lysine => Enzyme N6-(lipoyl)lysine. Enzyme N6-(dihydrolipoyl)lysine + NAD+ <=> Enzyme N6-(lipoyl)lysine + NADH + H+ (R07618, EC 1.8.1.4). Catalysed by dihydrolipoyl dehydrogenase: lpdA (LRS13_05150).
Acetyl-CoA => Malonyl-CoA. ATP + Acetyl-CoA + HCO3- <=> ADP + Orthophosphate + Malonyl-CoA (R00742, EC 6.4.1.2). Catalysed by acetyl-CoA carboxylase biotin carboxyl carrier protein: LRS13_23430; acetyl-CoA/propionyl-CoA/long-chain acyl-CoA carboxylase, biotin carboxylase, biotin carboxyl carrier protein: LRS13_01230.
Malonyl-CoA <=> Acetyl-CoA. Malonyl-CoA + Pyruvate <=> Acetyl-CoA + Oxaloacetate (R00353, EC 2.1.3.1). Catalysed by methylmalonyl-CoA carboxyltransferase 12S subunit: LRS13_06700.
(S)-Methylmalonate semialdehyde => Propanoyl-CoA. (S)-Methylmalonate semialdehyde + CoA + NAD+ <=> Propanoyl-CoA + CO2 + NADH + H+ (R00935, EC 1.2.1.27). Catalysed by malonate-semialdehyde dehydrogenase (acetylating) / methylmalonate-semialdehyde dehydrogenase: LRS13_00235.
Succinate <=> Succinyl-CoA. ATP + Succinate + CoA <=> ADP + Orthophosphate + Succinyl-CoA (R00405, EC 6.2.1.5). Catalysed by succinyl-CoA synthetase alpha subunit: sucD (LRS13_01290), LRS13_14080; succinyl-CoA synthetase beta subunit: sucC (LRS13_01285), LRS13_14085.
